# Valine, leucine and isoleucine degradation - Candidatus Electrothrix scaldis
KEGG pathway esd00280
Organism: Candidatus Electrothrix scaldis (Prokaryotes > Bacteria > Thermodesulfobacteriota > Electrothrix)
Genes are placed on KEGG's reference pathway by orthology. The organism may not use every step.
Class: Metabolism > Amino acid metabolism

## Propanoyl-CoA metabolism, propanoyl-CoA => succinyl-CoA (module M00741, complete in this genome)
1) Propanoyl-CoA => (S)-Methylmalonyl-CoA. ATP + Propanoyl-CoA + HCO3- <=> ADP + Orthophosphate + (S)-Methylmalonyl-CoA (R01859, EC 6.4.1.3). Catalysed by propionyl-CoA carboxylase alpha subunit: accC (SD837_05595); propionyl-CoA carboxylase beta subunit: SD837_17480.
2) (S)-Methylmalonyl-CoA <=> (R)-Methylmalonyl-CoA. (R)-Methylmalonyl-CoA <=> (S)-Methylmalonyl-CoA (R02765, EC 5.1.99.1). Catalysed by methylmalonyl-CoA/ethylmalonyl-CoA epimerase: mce (SD837_17475).
3) (R)-Methylmalonyl-CoA <=> Succinyl-CoA (R00833, EC 5.4.99.2). Catalysed by methylmalonyl-CoA mutase, N-terminal domain: SD837_19970; methylmalonyl-CoA mutase, C-terminal domain: SD837_19980.

## Further reactions
  L-Leucine <=> 4-Methyl-2-oxopentanoate. L-Leucine + 2-Oxoglutarate <=> 4-Methyl-2-oxopentanoate + L-Glutamate (R01090, EC 2.6.1.42). Catalysed by branched-chain amino acid aminotransferase: SD837_01575.
  L-Valine <=> 3-Methyl-2-oxobutanoic acid. L-Valine + 2-Oxoglutarate <=> 3-Methyl-2-oxobutanoic acid + L-Glutamate (R01214, EC 2.6.1.42). Catalysed by branched-chain amino acid aminotransferase: SD837_01575.
  L-Isoleucine <=> (S)-3-Methyl-2-oxopentanoic acid. L-Isoleucine + 2-Oxoglutarate <=> (S)-3-Methyl-2-oxopentanoic acid + L-Glutamate (R02199, EC 2.6.1.42). Catalysed by branched-chain amino acid aminotransferase: SD837_01575.

## Modules complete in this genome
  Propanoyl-CoA metabolism, propanoyl-CoA => succinyl-CoA (M00741)
